# Galactose metabolism - Qipengyuania flava
KEGG pathway efv00052
Organism: Qipengyuania flava (Prokaryotes > Bacteria > Alphaproteobacteria > Qipengyuania)
The steps and any description are KEGG's general ones. This genome's genes are matched to them by orthology.
Class: Metabolism > Carbohydrate metabolism

[Reactions]
  UDP-alpha-D-galactose <=> UDP-glucose. UDP-glucose <=> UDP-alpha-D-galactose (R00291, EC 5.1.3.2). Catalysed by UDP-glucose 4-epimerase: galE (CHH26_13105), galE (CHH26_14755).
  alpha-D-Glucose <=> alpha-D-Glucose 6-phosphate. ATP + alpha-D-Glucose <=> ADP + alpha-D-Glucose 6-phosphate (R01786, EC 2.7.1.2). Catalysed by glucokinase: glk (CHH26_13215).
  Sucrose => D-Glucose + D-Fructose. Sucrose + H2O <=> D-Fructose + D-Glucose (R00801, EC 3.2.1.20). Catalysed by alpha-glucosidase: CHH26_09365, CHH26_09370.
  D-Glucose 1-phosphate <=> UDP-glucose. UTP + D-Glucose 1-phosphate <=> Diphosphate + UDP-glucose (R00289, EC 2.7.7.9). Catalysed by UTP--glucose-1-phosphate uridylyltransferase: CHH26_00415.
